Organism: Homo sapiens

Components:
1. LGALS9B (Galectin-9B, UniProt Q3B8N2)
2. ANO1 (Anoctamin-1, UniProt Q5XXA6)

hu.MAP: huMAP3_04609.1
Evidence: machine learning method evidence used in automatic assertion (ECO:0008004)

Complex: Predicted complex ANO1-LGALS9B
Complex Portal accession: CPX-17687